Organism: Jaminaea rosea. Proteins placed by automatic annotation (unreviewed entries).

Sub-pathway: L-serine from 3-phospho-D-glycerate
Step 2 of 3: phosphoserine transaminase (EC 2.6.1.52). Genes: BDZ90DRAFT_253289 (A0A316UPN5)
  O-phospho-L-serine + 2-oxoglutarate = 3-phosphooxypyruvate + L-glutamate [RHEA:14329]
  4-(phosphooxy)-L-threonine + 2-oxoglutarate = (R)-3-hydroxy-2-oxo-4-phosphooxybutanoate + L-glutamate [RHEA:16573]

Pathway: L-serine biosynthesis (amino-acid biosynthesis) in Jaminaea rosea.
